Organism: Polynucleobacter antarcticus. Proteins placed by automatic annotation (unreviewed entries).

Member: enoyl-[acyl-carrier-protein] reductase (NADH) (EC 1.3.1.9). Genes: DCO16_02290 (A0A6M9PNN1)
  a 2,3-saturated acyl-[ACP] + NAD(+) = a (2E)-enoyl-[ACP] + NADH + H(+) [RHEA:10240]
Member: beta-ketoacyl-[acyl-carrier-protein] synthase III (EC 2.3.1.180). Genes: fabH (DCO16_08270, A0A6M9PVS1)
  malonyl-[ACP] + acetyl-CoA + H(+) = 3-oxobutanoyl-[ACP] + CO2 + CoA [RHEA:12080]
Member: 3-oxoacyl-[acyl-carrier-protein] reductase (EC 1.1.1.100). Genes: fabG (DCO16_08260, A0A6M9PW98)
  a (3R)-hydroxyacyl-[ACP] + NADP(+) = a 3-oxoacyl-[ACP] + NADPH + H(+) [RHEA:17397]
Member: beta-ketoacyl-[acyl-carrier-protein] synthase I (EC 2.3.1.41); beta-ketoacyl-[acyl-carrier-protein] synthase II (EC 2.3.1.179). Genes: fabF (DCO16_08250, A0A6M9Q3L7)
  a fatty acyl-[ACP] + malonyl-[ACP] + H(+) = a 3-oxoacyl-[ACP] + holo-[ACP] + CO2 [RHEA:22836]
  (9Z)-hexadecenoyl-[ACP] + malonyl-[ACP] + H(+) = 3-oxo-(11Z)-octadecenoyl-[ACP] + holo-[ACP] + CO2 [RHEA:55040]
Other members. Genes: accB (DCO16_07790, A0A6M9PL73), acpP (DCO16_08255, A0A6M9PLF0), DCO16_01090 (A0A6M9PMM0)

Pathway: fatty acid biosynthesis (lipid metabolism) in Polynucleobacter antarcticus.
